Folate biosynthesis in Methylomarinum vadi IT 4
Subsystem of EMBL GEMs Methylomarinum vadi IT 4, a genome-scale metabolic model of Methylomarinum vadi IT 4. It holds 3 reactions and 3 genes.
The model file names no subsystems; reactions are grouped by the subsystem or pathway that their identifiers have in BiGG, VMH, KEGG or MetaCyc, so a group may be only a fragment of its pathway.

- Dihydroneopterin → Glycolaldehyde + 2 Amino 4 hydroxy 6 hydroxymethyl 7 8 dihydropteridine in the cytosol. Dihydroneopterin aldolase, encoded by WP_031434514.1.
- 4-Aminobenzoate + 2 Amino 4 hydroxy 6 hydroxymethyl 7 8 dihydropteridine → Dihydropteroate + H2O in the cytosol. Dihydropteroate synthase, encoded by WP_031432643.1.
- Chorismate + Ammonium → 4-amino-4-deoxychorismate + H2O in the cytosol. PABB (EC 2.6.1.85), encoded by WP_031435647.1.